Organism: Oryza sativa Kitaake
Source: MapMan bin assignment (PLAZA 5.0)

Genes assigned to this bin (7):
OsKitaake08g163300, OsKitaake01g433900, OsKitaake09g179500, OsKitaake01g433800, OsKitaake07g238800, OsKitaake07g239000, OsKitaake09g179300

MapMan bin: RNA processing > RNA modification > tRNA-derived fragment biogenesis > T2-type RNase (RNS)
Identifier: 16.5.11.1
Parent bin: RNA processing > RNA modification > tRNA-derived fragment biogenesis
